# Terpenoid backbone biosynthesis - Mesorhizobium opportunistum
KEGG pathway mop00900
Organism: Mesorhizobium opportunistum (Prokaryotes > Bacteria > Alphaproteobacteria > Mesorhizobium)
Derived from the reference map by orthology, which does not show that the pathway is active here.
Class: Metabolism > Metabolism of terpenoids and polyketides

C10-C20 isoprenoid biosynthesis, bacteria (module M00364, complete in this genome):
1. Dimethylallyl diphosphate + Isopentenyl diphosphate => Geranyl diphosphate. Dimethylallyl diphosphate + Isopentenyl diphosphate <=> Diphosphate + Geranyl diphosphate (R01658, EC 2.5.1.1). Catalysed by farnesyl diphosphate synthase: Mesop_1391, Mesop_6232.
2. Geranyl diphosphate + Isopentenyl diphosphate => trans,trans-Farnesyl diphosphate. Geranyl diphosphate + Isopentenyl diphosphate <=> Diphosphate + trans,trans-Farnesyl diphosphate (R02003, EC 2.5.1.10). Catalysed by farnesyl diphosphate synthase: Mesop_1391, Mesop_6232.
3. trans,trans-Farnesyl diphosphate + Isopentenyl diphosphate => Geranylgeranyl diphosphate. Reaction R02061. No gene is listed for this step.

C5 isoprenoid biosynthesis, non-mevalonate pathway (module M00096, partly present):
1. D-Glyceraldehyde 3-phosphate + Pyruvate <=> 1-Deoxy-D-xylulose 5-phosphate. Pyruvate + D-Glyceraldehyde 3-phosphate <=> 1-Deoxy-D-xylulose 5-phosphate + CO2 (R05636, EC 2.2.1.7). Catalysed by 1-deoxy-D-xylulose-5-phosphate synthase: Mesop_5623.
2. 1-Deoxy-D-xylulose 5-phosphate => 2-C-Methyl-D-erythritol 4-phosphate. Reaction R05688. No gene is listed for this step.
3. 2-C-Methyl-D-erythritol 4-phosphate => 4-(Cytidine 5'-diphospho)-2-C-methyl-D-erythritol. 2-C-Methyl-D-erythritol 4-phosphate + CTP <=> 4-(Cytidine 5'-diphospho)-2-C-methyl-D-erythritol + Diphosphate (R05633, EC 2.7.7.60). Catalysed by 2-C-methyl-D-erythritol 4-phosphate cytidylyltransferase / 2-C-methyl-D-erythritol 2,4-cyclodiphosphate synthase: Mesop_4536.
4. 4-(Cytidine 5'-diphospho)-2-C-methyl-D-erythritol => 2-Phospho-4-(cytidine 5'-diphospho)-2-C-methyl-D-erythritol. 4-(Cytidine 5'-diphospho)-2-C-methyl-D-erythritol + ATP <=> 2-Phospho-4-(cytidine 5'-diphospho)-2-C-methyl-D-erythritol + ADP (R05634, EC 2.7.1.148). Catalysed by 4-diphosphocytidyl-2-C-methyl-D-erythritol kinase: Mesop_5667.
5. 2-Phospho-4-(cytidine 5'-diphospho)-2-C-methyl-D-erythritol => 2-C-Methyl-D-erythritol 2,4-cyclodiphosphate. 2-Phospho-4-(cytidine 5'-diphospho)-2-C-methyl-D-erythritol <=> 2-C-Methyl-D-erythritol 2,4-cyclodiphosphate + CMP (R05637, EC 4.6.1.12). Catalysed by 2-C-methyl-D-erythritol 4-phosphate cytidylyltransferase / 2-C-methyl-D-erythritol 2,4-cyclodiphosphate synthase: Mesop_4536.
6. 2-C-Methyl-D-erythritol 2,4-cyclodiphosphate => 1-Hydroxy-2-methyl-2-butenyl 4-diphosphate. 2-C-Methyl-D-erythritol 2,4-cyclodiphosphate + 2 Reduced ferredoxin <=> 1-Hydroxy-2-methyl-2-butenyl 4-diphosphate + H2O + 2 Oxidized ferredoxin (R08689, EC 1.17.7.1). Catalysed by (E)-4-hydroxy-3-methylbut-2-enyl-diphosphate synthase: Mesop_1385. Alternatively: 1-Hydroxy-2-methyl-2-butenyl 4-diphosphate + H2O + Oxidized flavodoxin <=> 2-C-Methyl-D-erythritol 2,4-cyclodiphosphate + Reduced flavodoxin (R10859, EC 1.17.7.3). Catalysed by (E)-4-hydroxy-3-methylbut-2-enyl-diphosphate synthase: Mesop_1385.
7. 1-Hydroxy-2-methyl-2-butenyl 4-diphosphate => Isopentenyl diphosphate. 1-Hydroxy-2-methyl-2-butenyl 4-diphosphate + 2 Reduced ferredoxin + 2 H+ <=> Isopentenyl diphosphate + 2 Oxidized ferredoxin + H2O (R05884, EC 1.17.7.4). Catalysed by 4-hydroxy-3-methylbut-2-en-1-yl diphosphate reductase: Mesop_5603.
8. Isopentenyl diphosphate <=> Dimethylallyl diphosphate (R01123, EC 5.3.3.2). Catalysed by isopentenyl-diphosphate Delta-isomerase: Mesop_6235.

Further reactions:
  Acetyl-CoA <=> Acetoacetyl-CoA. 2 Acetyl-CoA <=> CoA + Acetoacetyl-CoA (R00238, EC 2.3.1.9). Catalysed by acetyl-CoA C-acetyltransferase: Mesop_1352, Mesop_5429, Mesop_6650.
  1-Hydroxy-2-methyl-2-butenyl 4-diphosphate => Dimethylallyl diphosphate. Dimethylallyl diphosphate + 2 Oxidized ferredoxin + H2O <=> 1-Hydroxy-2-methyl-2-butenyl 4-diphosphate + 2 Reduced ferredoxin + 2 H+ (R08210, EC 1.17.7.4). Catalysed by 4-hydroxy-3-methylbut-2-en-1-yl diphosphate reductase: Mesop_5603.
  trans,trans-Farnesyl diphosphate => di-trans,poly-cis-Undecaprenyl diphosphate. trans,trans-Farnesyl diphosphate + 8 Isopentenyl diphosphate <=> di-trans,poly-cis-Undecaprenyl diphosphate + 8 Diphosphate (R06447, EC 2.5.1.31). Catalysed by undecaprenyl diphosphate synthase: Mesop_4259.
  trans,trans-Farnesyl diphosphate => all-trans-Octaprenyl diphosphate. trans,trans-Farnesyl diphosphate + 5 Isopentenyl diphosphate <=> all-trans-Octaprenyl diphosphate + 5 Diphosphate (R09248, EC 2.5.1.90). Catalysed by octaprenyl-diphosphate synthase: Mesop_5662.

Modules complete in this genome:
  C10-C20 isoprenoid biosynthesis, bacteria (M00364)
